Urea cycle in Falsigemmobacter faecalis

Class: Nitrogen metabolism. Proteins placed by automatic annotation (unreviewed entries).

Sub-pathway: L-ornithine and urea from L-arginine
Step 1 of 1: arginase (EC 3.5.3.1). Genes: rocF (EG244_19850, A0A3P3D108)
  L-arginine + H2O = urea + L-ornithine [RHEA:20569]
